A KEGG organism pathway
Organism: Chromobacterium paludis (Prokaryotes > Bacteria > Betaproteobacteria > Chromobacterium)
The steps and any description are KEGG's general ones. This genome's genes are matched to them by orthology.

## Reactions
3-Hydroxy-3-(4-methylpent-3-en-1-yl)glutaryl-CoA => 7-Methyl-3-oxo-6-octenoyl-CoA. 3-Hydroxy-3-(4-methylpent-3-en-1-yl)glutaryl-CoA <=> 7-Methyl-3-oxo-6-octenoyl-CoA + Acetate (R08090, EC 4.1.3.4). Catalysed by hydroxymethylglutaryl-CoA lyase: FYK34_03895.
7-Methyl-3-oxo-6-octenoyl-CoA => 5-Methylhex-4-enoyl-CoA. 7-Methyl-3-oxo-6-octenoyl-CoA + CoA <=> 5-Methylhex-4-enoyl-CoA + Acetyl-CoA (R08091, EC 2.3.1.16). Catalysed by acetyl-CoA acyltransferase: FYK34_05445.
5-Methyl-3-oxo-4-hexenoyl-CoA => 3-Methylcrotonyl-CoA. 5-Methyl-3-oxo-4-hexenoyl-CoA + CoA <=> 3-Methylcrotonyl-CoA + Acetyl-CoA (R08095, EC 2.3.1.16). Catalysed by acetyl-CoA acyltransferase: FYK34_05445.

This pathway is Pinene, camphor and geraniol degradation - Chromobacterium paludis.
KEGG pathway chrm00907
Class: Metabolism > Metabolism of terpenoids and polyketides
